Organism: Magnolia biondii
Source: MapMan bin assignment (PLAZA 5.0)

Coniferin beta-glucosidase (3):
MBI02_g19261_MAGBIO, MBI07_g22615_MAGBIO, MBI07_g31515_MAGBIO

MapMan bin: Cell wall organisation > lignin > monolignol glycosylation and deglycosylation
Identifier: 21.6.3
Parent bin: Cell wall organisation > lignin
Child terms with annotated genes: Cell wall organisation > lignin > monolignol glycosylation and deglycosylation > coniferin beta-glucosidase (3)
